Caffeine metabolism - Prosopis cineraria
KEGG pathway pcin00232
Organism: Prosopis cineraria (Eukaryotes > Plants > Eudicots > Pea family)
Derived from the reference map by orthology, which does not show that the pathway is active here.
Class: Metabolism > Biosynthesis of other secondary metabolites

[Reactions]
- 1-Methylxanthine => 1-Methyluric acid. 1-Methylxanthine + H2O + Oxygen <=> 1-Methyluric acid + Hydrogen peroxide (R07942, EC 1.17.3.2). Catalysed by xanthine dehydrogenase/oxidase: 129311187, 129302376.
- 1,3,7-Trimethyluric acid => 3,6,8-Trimethylallantoin. 1,3,7-Trimethyluric acid + Oxygen + 2 H2O <=> 3,6,8-Trimethylallantoin + CO2 + Hydrogen peroxide (R07981, EC 1.7.3.3). Catalysed by urate oxidase: 129293432.
- 1,7-Dimethylxanthine => 1,7-Dimethyluric acid. 1,7-Dimethylxanthine + Oxygen + H2O <=> 1,7-Dimethyluric acid + Hydrogen peroxide (R07977, EC 1.17.3.2). Catalysed by xanthine dehydrogenase/oxidase: 129311187, 129302376.
- Theobromine => 3,7-Dimethyluric acid. Theobromine + H2O + Oxygen <=> 3,7-Dimethyluric acid + Hydrogen peroxide (R07978, EC 1.17.3.2). Catalysed by xanthine dehydrogenase/oxidase: 129311187, 129302376.
- 7-Methylxanthine => 7-Methyluric acid. 7-Methylxanthine + Oxygen + H2O <=> 7-Methyluric acid + Hydrogen peroxide (R07979, EC 1.17.3.2). Catalysed by xanthine dehydrogenase/oxidase: 129311187, 129302376.
